Organism: Petunia axillaris
Source: MapMan bin assignment (PLAZA 5.0)

Dodecenoyl-CoA isomerase (3):
Peaxi162Scf00069g00153, Peaxi162Scf00069g01510, Peaxi162Scf00618g00748

Dienoyl-CoA isomerase (1):
Peaxi162Scf00128g01626

Dienoyl-CoA reductase (1):
Peaxi162Scf00452g00336

Acyl-CoA thioesterase (1):
Peaxi162Scf00564g00029

MapMan bin: Lipid metabolism > lipid degradation > fatty acid degradation > auxiliary degradation activities
Identifier: 5.7.3.5
Parent bin: Lipid metabolism > lipid degradation > fatty acid degradation
Child terms with annotated genes: Lipid metabolism > lipid degradation > fatty acid degradation > auxiliary degradation activities > dodecenoyl-CoA isomerase (3); Lipid metabolism > lipid degradation > fatty acid degradation > auxiliary degradation activities > dienoyl-CoA isomerase (1); Lipid metabolism > lipid degradation > fatty acid degradation > auxiliary degradation activities > dienoyl-CoA reductase (1); Lipid metabolism > lipid degradation > fatty acid degradation > auxiliary degradation activities > acyl-CoA thioesterase (1)
